One subsystem of EMBL GEMs Amycolatopsis saalfeldensis DSM 44993, a genome-scale metabolic model of Amycolatopsis saalfeldensis DSM 44993: 131 reactions and 137 genes.
The model file names no subsystems; reactions are grouped by the subsystem or pathway that their identifiers have in BiGG, VMH, KEGG or MetaCyc, so a group may be only a fragment of its pathway.

reaction | equation | compartment | EC | gene rule | PMID
4-amino-4-deoxychorismate synthase | Chorismate + L-Glutamine => 4-amino-4-deoxychorismate + L-Glutamate | cytosol | 2.6.1.85 | WP_091612557.1 and WP_091624412.1 | -
4-aminobenzoate synthase | 4-amino-4-deoxychorismate => 4-Aminobenzoate + H+ + Pyruvate | cytosol | 4.1.3.38 | WP_091625307.1 | -
Dihydropteroate synthase | 4-Aminobenzoate + 6-hydroxymethyl-dihydropterin pyrophosphate => Dihydropteroate + Diphosphate | cytosol | 2.5.1.15 | WP_091612778.1 or WP_091617145.1 | -
Dihydrofolate synthase | ATP + Dihydropteroate + L-Glutamate => ADP + 7,8-Dihydrofolate + H+ + Phosphate | cytosol | 6.3.2.17 | WP_091619840.1 | -
Dihydrofolate reductase | 7,8-Dihydrofolate + H+ + NADPH <=> NADP+ + 5,6,7,8-Tetrahydrofolate | cytosol | 1.5.1.3 | WP_091616967.1 | -
1-deoxy-D-xylulose 5-phosphate synthase | Glyceraldehyde 3-phosphate + H+ + Pyruvate => CO2 + 1-deoxy-D-xylulose 5-phosphate | cytosol | 2.2.1.7 | WP_091629331.1 | -
1-deoxy-D-xylulose reductoisomerase | 1-deoxy-D-xylulose 5-phosphate + H+ + NADPH => 2-C-methyl-D-erythritol 4-phosphate + NADP+ | cytosol | 1.1.1.267 | WP_091628194.1 | -
2-C-methyl-D-erythritol 4-phosphate cytidylyltransferase | 2-C-methyl-D-erythritol 4-phosphate + CTP + H+ => 4-(cytidine 5'-diphospho)-2-C-methyl-D-erythritol + Diphosphate | cytosol | 2.7.7.60 | WP_091617196.1 or WP_091629379.1 | -
4-(cytidine 5'-diphospho)-2-C-methyl-D-erythritol kinase | 4-(cytidine 5'-diphospho)-2-C-methyl-D-erythritol + ATP => 2-phospho-4-(cytidine 5'-diphospho)-2-C-methyl-D-erythritol + ADP + H+ | cytosol | 2.7.1.148 | WP_091612536.1 | -
2-C-methyl-D-erythritol 2,4-cyclodiphosphate synthase | 2-phospho-4-(cytidine 5'-diphospho)-2-C-methyl-D-erythritol => 2-C-methyl-D-erythritol 2,4-cyclodiphosphate + CMP | cytosol | 4.6.1.12 | WP_091617499.1 | -
2C-methyl-D-erythritol 2,4 cyclodiphosphate dehydratase | 2-C-methyl-D-erythritol 2,4-cyclodiphosphate + NADH => 1-hydroxy-2-methyl-2-(E)-butenyl 4-diphosphate + H2O + NAD+ | cytosol | - | WP_091628191.1 | -
1-hydroxy-2-methyl-2-(E)-butenyl 4-diphosphate reductase (dmpp) | H+ + 1-hydroxy-2-methyl-2-(E)-butenyl 4-diphosphate + NADH => Dimethylallyl diphosphate + H2O + NAD+ | cytosol | 1.17.1.2 | WP_091612903.1 or WP_091616979.1 | -
Dimethylallyltranstransferase | Dimethylallyl diphosphate + Isopentenyl diphosphate => Geranyl diphosphate + Diphosphate | cytosol | 2.5.1.1 | WP_091615531.1 | -
Geranyltranstransferase | Geranyl diphosphate + Isopentenyl diphosphate => Farnesyl diphosphate + Diphosphate | cytosol | 2.5.1.10 | WP_091612117.1 or WP_091617632.1 | -
Heme O synthase | Farnesyl diphosphate + H2O + Protoheme => Heme O + Diphosphate | cytosol | 2.5.1.- | - | -
Octaprenyl pyrophosphate synthase | Farnesyl diphosphate + 5 Isopentenyl diphosphate => All-trans-Octaprenyl diphosphate + 5 Diphosphate | cytosol | 2.5.1.90 | WP_091618410.1 | -
1,4-dihydroxy-2-naphthoate octaprenyltransferase | 1,4-Dihydroxy-2-naphthoate + All-trans-Octaprenyl diphosphate => 2-Demethylmenaquinone 8 + CO2 + H+ + Diphosphate | cytosol | - | WP_091618384.1 | -
S-adenosylmethione:2-demethylmenaquinone methyltransferase | 2-Demethylmenaquinone 8 + S-Adenosyl-L-methionine => S-Adenosyl-L-homocysteine + H+ + Menaquinone 8 | cytosol | - | WP_091615385.1 or WP_091626820.1 | -
Isopentenyl-diphosphate D-isomerase | Isopentenyl diphosphate <=> Dimethylallyl diphosphate | cytosol | 5.3.3.2 | WP_091613472.1 or WP_091625463.1 | -
1-hydroxy-2-methyl-2-(E)-butenyl 4-diphosphate reductase (ipdp) | H+ + 1-hydroxy-2-methyl-2-(E)-butenyl 4-diphosphate + NADH => H2O + Isopentenyl diphosphate + NAD+ | cytosol | 1.17.1.2 | WP_091612903.1 or WP_091616979.1 | -
Pyridoxine 5'-phosphate synthase | 1-deoxy-D-xylulose 5-phosphate + NAD+ + O-Phospho-4-hydroxy-L-threonine => CO2 + H+ + 2 H2O + NADH + Pyridoxine 5'-phosphate + Phosphate | cytosol | - | - | -
Pyridoxine 5'-phosphate oxidase | O2 + Pyridoxine 5'-phosphate => Hydrogen peroxide + Pyridoxal 5'-phosphate | cytosol | 1.4.3.5 | WP_091617369.1 or WP_091623827.1 or WP_091624442.1 | -
Alanine transaminase | L-Alanine + Pyridoxal 5'-phosphate => Pyridoxamine 5'-phosphate + Pyruvate | cytosol | - | - | -
Hypothetical enyme | H2O + Pyridoxamine 5'-phosphate => Phosphate + Pyridoxamine | cytosol | 3.1.3.74 | WP_091617520.1 | -
Pyridoxamine 5'-phosphate oxidase | H2O + O2 + Pyridoxamine 5'-phosphate => Hydrogen peroxide + Ammonium + Pyridoxal 5'-phosphate | cytosol | 1.4.3.5 | WP_091617369.1 or WP_091623827.1 | -
Pyridoxal 5-phosphate phosphatase | H2O + Pyridoxal 5'-phosphate => Phosphate + Pyridoxal | cytosol | 3.1.3.74 | WP_091617520.1 or WP_091621925.1 | -
Pyridoxal kinase | ATP + Pyridoxal => ADP + H+ + Pyridoxal 5'-phosphate | cytosol | 2.7.1.35 | - | -
Pyridoxine 5-phosphate phosphatase | H2O + Pyridoxine 5'-phosphate => Phosphate + Pyridoxine | cytosol | 3.1.3.74 | WP_091617520.1 | -
Thiazole phosphate synthesis | ATP + L-Cysteine + 1-deoxy-D-xylulose 5-phosphate + L-Tyrosine => 4-Methyl-5-(2-phosphoethyl)-thiazole + L-Alanine + AMP + CO2 + H+ + H2O + Diphosphate + 4-Hydroxy-benzyl alcohol | cytosol | - | WP_091617263.1 or WP_091617510.1 | -
Thiamine-phosphate diphosphorylase | 2-Methyl-4-amino-5-hydroxymethylpyrimidine diphosphate + 4-Methyl-5-(2-phosphoethyl)-thiazole + H+ => Diphosphate + Thiamin monophosphate | cytosol | 2.5.1.3 | WP_091617261.1 | -
Thiamine-phosphate kinase | ATP + Thiamin monophosphate => ADP + Thiamine diphosphate | cytosol | 2.7.4.16 | WP_091623264.1 or WP_091626687.1 | -
2-oxoglutarate decarboxylase | 2-Oxoglutarate + H+ + Thiamine diphosphate => CO2 + Succinate semialdehyde-thiamin diphosphate anion | cytosol | 4.1.1.71 | WP_091618386.1 | -
2-succinyl-6-hydroxy-2,4-cyclohexadiene 1-carboxylate synthase | Isochorismate + Succinate semialdehyde-thiamin diphosphate anion => 2-Succinyl-6-hydroxy-2,4-cyclohexadiene-1-carboxylate + Pyruvate + Thiamine diphosphate | cytosol | - | WP_091618386.1 | -
O-succinylbenzoate-CoA synthase | 2-Succinyl-6-hydroxy-2,4-cyclohexadiene-1-carboxylate => H2O + O-Succinylbenzoate | cytosol | 4.2.1.113 | WP_091617285.1 or WP_091618113.1 | -
O-succinylbenzoate-CoA ligase | ATP + CoA + O-Succinylbenzoate => AMP + Diphosphate + O-Succinylbenzoyl-CoA | cytosol | 6.2.1.26 | WP_091618597.1 or WP_091620784.1 | -
1,4-dihydroxy-2-napthoyl-CoA synthase | H+ + O-Succinylbenzoyl-CoA => 1,4-dihydroxy-2-napthoyl-CoA + H2O | cytosol | - | WP_091620937.1 | -
1,4-dihydroxy-2-napthoyl-CoA thioesterase | 1,4-dihydroxy-2-napthoyl-CoA + H2O => CoA + 1,4-Dihydroxy-2-naphthoate + H+ | cytosol | - | - | -
Naphthoate synthase | O-Succinylbenzoyl-CoA => CoA + 1,4-Dihydroxy-2-naphthoate | cytosol | 4.1.3.36 | WP_091618385.1 or WP_091620917.1 or WP_091620937.1 | -
Thiamin pyrophosphatase | H2O + Thiamine diphosphate => H+ + Phosphate + Thiamin monophosphate | cytosol | 3.6.1.15 | WP_091624524.1 | -
Gamma-glutamylcysteine synthetase | ATP + L-Cysteine + L-Glutamate => ADP + Gamma-L-Glutamyl-L-cysteine + H+ + Phosphate | cytosol | 6.3.2.2 | WP_091613313.1 | -
Glutathione synthetase | ATP + Gamma-L-Glutamyl-L-cysteine + Glycine => ADP + Reduced glutathione + H+ + Phosphate | cytosol | 6.3.2.3 | - | -
Glutathione oxidoreductase | Oxidized glutathione + H+ + NADPH <=> 2 Reduced glutathione + NADP+ | cytosol | 1.8.1.7 | WP_091628166.1 | -
Glutamyl-tRNA synthetase | ATP + L-Glutamate + TRNA (Glu) => AMP + L-Glutamyl-tRNA(Glu) + Diphosphate | cytosol | 6.1.1.24 | WP_091627364.1 | -
Glutamyl-tRNA reductase | L-Glutamyl-tRNA(Glu) + H+ + NADPH => L-Glutamate 1-semialdehyde + NADP+ + TRNA (Glu) | cytosol | 1.2.1.70 | WP_091618366.1 | -
Glutamate-1-semialdehyde aminotransferase | L-Glutamate 1-semialdehyde <=> 5-Amino-4-oxopentanoate | cytosol | 5.4.3.8 | WP_091618374.1 or WP_091618615.1 | -
Porphobilinogen synthase | 2 5-Amino-4-oxopentanoate => H+ + 2 H2O + Porphobilinogen | cytosol | 4.2.1.24 | WP_091618589.1 | -
Hydroxymethylbilane synthase | H2O + 4 Porphobilinogen => Hydroxymethylbilane + 4 Ammonium | cytosol | 4.3.1.8 | WP_091618587.1 | -
Uroporphyrinogen-III synthase | Hydroxymethylbilane => H2O + Uroporphyrinogen III | cytosol | 4.2.1.75 | WP_091618367.1 or WP_091626092.1 | -
Uroporphyrinogen methyltransferase | 2 S-Adenosyl-L-methionine + Uroporphyrinogen III => 2 S-Adenosyl-L-homocysteine + Dihydrosirohydrochlorin + H+ | cytosol | 2.1.1.107 | WP_091613244.1 | -
Sirohydrochlorin dehydrogenase (NAD) | Dihydrosirohydrochlorin + NAD+ => H+ + NADH + Sirohydrochlorin | cytosol | 1.3.1.76 | WP_091613244.1 | -
Sirohydrochlorin ferrochelatase | Fe2+ + Sirohydrochlorin => 3 H+ + Siroheme | cytosol | 4.99.1.4 | WP_091613244.1 | -
SHCHD3 | Dihydrosirohydrochlorin + NAD+ => H+ + NADH + Sirohydrochlorin 2 | cytosol | - | WP_091613244.1 | -
Uroporphyrinogen decarboxylase (uroporphyrinogen III) | 4 H+ + Uroporphyrinogen III => 4 CO2 + Coproporphyrinogen III | cytosol | 4.1.1.37 | WP_091629343.1 | -
Coproporphyrinogen oxidase (O2 required) | Coproporphyrinogen III + 2 H+ + O2 => 2 CO2 + 2 H2O + Protoporphyrinogen IX | cytosol | 1.3.3.3 | WP_091619334.1 | -
Protoporphyrinogen oxidase (aerobic) | 1.5 O2 + Protoporphyrinogen IX => 3 H2O + Protoporphyrin | cytosol | 1.3.3.4 | WP_091611516.1 or WP_091615079.1 or WP_091629313.1 | -
Ferrochelatase | Fe2+ + Protoporphyrin => 2 H+ + Protoheme | cytosol | 4.99.1.1 | WP_091613399.1 | -
Protoporphyrinogen oxidase (anaerobic) | 3 Fumarate + Protoporphyrinogen IX => Protoporphyrin + 3 Succinate | cytosol | 1.3.3.4 | WP_091615079.1 | -
O-Phospho-4-hydroxy-L-threonine:2-oxoglutarate aminotransferase | L-Glutamate + 2-Oxo-3-hydroxy-4-phosphobutanoate <=> 2-Oxoglutarate + O-Phospho-4-hydroxy-L-threonine | cytosol | 2.6.1.52 | WP_091617352.1 | -
4-Hydroxy-L-threonine synthase | H2O + O-Phospho-4-hydroxy-L-threonine => 4-Hydroxy-L-threonine + Phosphate | cytosol | 4.2.3.1 | WP_091611544.1 | -
4-Hydroxy-L-threonine kinase | 4-Hydroxy-L-threonine + ATP => ADP + H+ + O-Phospho-4-hydroxy-L-threonine | cytosol | 2.7.1 | - | -
S-adenosylmethione:2-demthylmenaquinole methyltransferase (menaquinone 8) | 2-Demethylmenaquinol 8 + S-Adenosyl-L-methionine => S-Adenosyl-L-homocysteine + H+ + Menaquinol 8 | cytosol | 2.1.1.163 | WP_091626820.1 or WP_091628056.1 | -
5-amino-6-(5-phosphoribosylamino)uracil reductase | 5-Amino-6-(5'-phosphoribosylamino)uracil + H+ + NADPH => 5-Amino-6-(5'-phosphoribitylamino)uracil + NADP+ | cytosol | 1.1.1.193 | WP_091611200.1 or WP_091617766.1 | -
Pyrimidine phosphatase | 5-Amino-6-(5'-phosphoribitylamino)uracil + H2O => 4-(1-D-Ribitylamino)-5-aminouracil + Phosphate | cytosol | 3.1.3.- | - | -
Riboflavin synthase | 4-(1-D-Ribitylamino)-5-aminouracil + 3,4-dihydroxy-2-butanone 4-phosphate => 6,7-Dimethyl-8-(1-D-ribityl)lumazine + 2 H2O + Phosphate | cytosol | 2.5.1.78 | WP_091618809.1 and WP_091618813.1 | -
Riboflavin synthase | 2 6,7-Dimethyl-8-(1-D-ribityl)lumazine => 4-(1-D-Ribitylamino)-5-aminouracil + Riboflavin | cytosol | 2.5.1.9 | WP_091618809.1 and WP_091618813.1 | -
Riboflavin kinase | ATP + Riboflavin => ADP + FMN + H+ | cytosol | 2.7.1.26 | WP_091613433.1 or WP_091616673.1 or WP_091617787.1 | -
FMN adenylyltransferase | ATP + FMN + H+ => FAD + Diphosphate | cytosol | 2.7.7.2 | WP_091616673.1 or WP_091617787.1 | -
FMN reductase | FMN + H+ + NADH => Reduced FMN + NAD+ | cytosol | 1.5.1.42 | WP_091615481.1 or WP_091616411.1 or WP_091620358.1 or WP_091624979.1 | -
FMN reductase | FMN + H+ + NADPH => Reduced FMN + NADP+ | cytosol | 1.5.1.39 | WP_091616411.1 or WP_091620358.1 or WP_091624979.1 | -
Aspartate 1-decarboxylase | L-Aspartate + H+ => Beta-Alanine + CO2 | cytosol | 4.1.1.15 | WP_091616414.1 or WP_091617153.1 | -
Pantothenate synthase | Beta-Alanine + ATP + (R)-Pantoate => AMP + H+ + (R)-Pantothenate + Diphosphate | cytosol | 6.3.2.1 | WP_091617152.1 | -
Pantothenate kinase | ATP + (R)-Pantothenate => D-4'-Phosphopantothenate + ADP + H+ | cytosol | 2.7.1.33 | WP_091617154.1 or WP_091621386.1 | -
Phosphopantothenate-cysteine ligase | D-4'-Phosphopantothenate + CTP + L-Cysteine => N-((R)-4-Phosphopantothenoyl)-L-cysteine + CMP + H+ + Diphosphate | cytosol | 6.3.2.5 | WP_091619159.1 | -
Phosphopantothenoylcysteine decarboxylase | N-((R)-4-Phosphopantothenoyl)-L-cysteine + H+ => CO2 + Pantetheine 4'-phosphate | cytosol | 4.1.1.36 | WP_091619159.1 | -
Pantetheine-phosphate adenylyltransferase | ATP + H+ + Pantetheine 4'-phosphate => Dephospho-CoA + Diphosphate | cytosol | 2.7.7.3 | WP_091623329.1 | -
Dephospho-CoA kinase | ATP + Dephospho-CoA => ADP + CoA + H+ | cytosol | 2.7.1.24 | WP_091616984.1 | -
L-aspartate oxidase | L-Aspartate + Fumarate => H+ + Iminoaspartate + Succinate | cytosol | 1.5.99 | WP_091617561.1 | -
Quinolinate synthase | Dihydroxyacetone phosphate + Iminoaspartate => 2 H2O + Phosphate + Quinolinate | cytosol | 2.5.1.72 | WP_091617560.1 | -
Nicotinate-nucleotide diphosphorylase (carboxylating) | 2 H+ + 5-Phospho-alpha-D-ribose 1-diphosphate + Quinolinate => CO2 + Nicotinate D-ribonucleotide + Diphosphate | cytosol | 2.4.2.19 | WP_091617562.1 | -
Biotin synthase (ala-L producing) | L-Cysteine + Dethiobiotin => L-Alanine + Biotin + 2 H+ | cytosol | - | WP_091617555.1 | -
Biotin synthase | Dethiobiotin + 2 Sulfur <=> Biotin + Hydrogen sulfide | cytosol | 2.8.1.6 | WP_091617555.1 | -
Cobinamide adenyltransferase | ATP + Cobinamide + H+ <=> Adenosyl cobinamide + Inorganic triphosphate | cytosol | 2.5.1.17 | WP_091626771.1 | -
Cob(I)alamin adenosyltransferase | ATP + Cob(I)alamin + H+ <=> Adenosylcobalamin + Inorganic triphosphate | cytosol | 2.5.1.17 | WP_091626771.1 | -
Cobinamide adenyltransferase | ATP + Cobinamide + H2O => Adenosyl cobinamide + Phosphate + Diphosphate | cytosol | - | - | -
Cob(I)alamin adenosyltransferase | ATP + Cob(I)alamin + H2O => Adenosylcobalamin + Phosphate + Diphosphate | cytosol | 2.5.1.17 | - | -
3,4-Dihydroxy-2-butanone-4-phosphate synthase | D-Ribulose 5-phosphate => 3,4-dihydroxy-2-butanone 4-phosphate + Formate + H+ | cytosol | 4.1.99.12 | WP_091625861.1 | -
Erythrose 4-phosphate dehydrogenase | D-Erythrose 4-phosphate + H2O + NAD+ <=> 4-Phospho-D-erythronate + 2 H+ + NADH | cytosol | 1.2.1.72 | - | -
Erythronate 4-phosphate (4per) dehydrogenase | 4-Phospho-D-erythronate + NAD+ <=> H+ + NADH + 2-Oxo-3-hydroxy-4-phosphobutanoate | cytosol | 1.1.1.290 | - | -
FAD reductase | FAD + H+ + NADH => FADH2 + NAD+ | cytosol | 1.5.1.45 | WP_091617796.1 or WP_091624979.1 | -
Fe(III) reduction | FADH2 + 2 Fe3+ => FAD + 2 Fe2+ + 2 H+ | cytosol | - | WP_091624979.1 | -
ISC [2Fe-2S] Synthesis II | FADH2 + 2 Fe2+ + 2 IscS with bound sulfur + IscU with bound [2Fe-2S] cluster => FAD + 6 H+ + 2 IscS sulfur acceptor protein + IscU with two bound [2Fe-2S] clusters | cytosol | - | WP_091618896.1 and WP_091627908.1 | -
ISC Cysteine desulfuration | L-Cysteine + IscS sulfur acceptor protein => L-Alanine + IscS with bound sulfur | cytosol | - | WP_091627908.1 | -
ISC [2Fe-2S] regeneration | [2Fe-1S] desulfurated iron-sulfur cluster + IscS with bound sulfur + IscU scaffold protein => 4 H+ + IscS sulfur acceptor protein + IscU with bound [2Fe-2S] cluster | cytosol | - | WP_091618896.1 and WP_091627908.1 | -
ISC [2Fe-2S] Transfer | 4 H+ + IscU with bound [2Fe-2S] cluster => [2Fe-2S] iron-sulfur cluster + IscU scaffold protein | cytosol | - | WP_091618896.1 and WP_091627908.1 | -
Biotin synthase | [2Fe-2S] iron-sulfur cluster + S-Adenosyl-L-methionine + Dethiobiotin => [2Fe-1S] desulfurated iron-sulfur cluster + Biotin + 5'-Deoxyadenosine + H+ + L-Methionine | cytosol | - | - | -
5'-deoxyadenosine nuclosidase | 5'-Deoxyadenosine + H2O => 5'-deoxyribose + Adenine | cytosol | - | WP_091620738.1 | -
ISC [4Fe-4S] Reduction | FADH2 + 2 H+ + IscU with two bound [2Fe-2S] clusters => FAD + IscU with bound [4Fe-4S] cluster | cytosol | - | WP_091618896.1 and WP_091627908.1 | -
ISC [4Fe-4S] Transfer | 4 H+ + IscU with bound [4Fe-4S] cluster => [4Fe-4S] iron-sulfur cluster + IscU scaffold protein | cytosol | - | WP_091618896.1 and WP_091627908.1 | -
Lipoate synthase | [4Fe-4S] iron-sulfur cluster + 2 S-Adenosyl-L-methionine + H+ + NAD+ + Octanoate (protein bound) => [2Fe-2S] iron-sulfur cluster + 2 5'-Deoxyadenosine + 2 Fe2+ + Lipoate (protein bound) + 2 L-Methionine + NADH | cytosol | - | WP_091623372.1 | -
GDP diphosphokinase | ATP + GDP => AMP + H+ + Guanosine 3',5'-bis(diphosphate) | cytosol | 2.7.6.5 | - | -
Guanosine-3',5'-bis(diphosphate) 3'-diphosphatase | H2O + Guanosine 3',5'-bis(diphosphate) => GDP + Diphosphate | cytosol | 3.1.7.2 | WP_091612477.1 | -
Glutathione hydralase (periplasmic) | Reduced glutathione + H2O => Cys-Gly + L-Glutamate | periplasm | 3.4.19, 3.4.19.13 | WP_091620554.1 or WP_091626087.1 | -
GTP cyclohydrolase I | GTP + H2O => 2-Amino-4-hydroxy-6-(erythro-1,2,3-trihydroxypropyl)dihydropteridine triphosphate + Formate + H+ | cytosol | 3.5.4.16 | WP_091617144.1 or WP_091617778.1 or WP_091628005.1 | -
Dihydroneopterin triphosphate pyrophosphatase | 2-Amino-4-hydroxy-6-(erythro-1,2,3-trihydroxypropyl)dihydropteridine triphosphate + H2O => Dihydroneopterin monophosphate + H+ + Diphosphate | cytosol | 3.6.1.67 | WP_091616873.1 or WP_091619768.1 or WP_091620731.1 or WP_091621232.1 or WP_091627925.1 or WP_091627959.1 or WP_091629280.1 | -
Dihydroneopterin monophosphate dephosphorylase | Dihydroneopterin monophosphate + H2O => Dihydroneopterin + Phosphate | cytosol | 3.6.1.- | WP_091616873.1 or WP_091617732.1 or WP_091627925.1 or WP_091627959.1 or WP_091628351.1 | -
Dihydroneopterin aldolase reversible | Dihydroneopterin <=> 6-hydroxymethyl dihydropterin + Glycolaldehyde | cytosol | 4.1.2.25 | WP_091617146.1 | -
6-hydroxymethyl-dihydropterin pyrophosphokinase | 6-hydroxymethyl dihydropterin + ATP => 6-hydroxymethyl-dihydropterin pyrophosphate + AMP + H+ | cytosol | 2.7.6.3 | - | -
GTP diphosphokinase | ATP + GTP => AMP + Guanosine 3'-diphosphate 5'-triphosphate + H+ | cytosol | 2.7.6.5 | WP_091616309.1 or WP_091625785.1 | -
Guanosine 3'-diphosphate 5'-triphosphate 3'-diphosphatase | Guanosine 3'-diphosphate 5'-triphosphate + H2O => GTP + Diphosphate | cytosol | 3.1.7.2 | WP_091612477.1 | -
Hydroxymethylpyrimidine kinase (ATP) | 4-Amino-5-hydroxymethyl-2-methylpyrimidine + ATP => 4-Amino-2-methyl-5-phosphomethylpyrimidine + ADP + H+ | cytosol | 2.7.1.49 | WP_091617265.1 | -
Phosphomethylpyrimidine kinase | 4-Amino-2-methyl-5-phosphomethylpyrimidine + ATP => 2-Methyl-4-amino-5-hydroxymethylpyrimidine diphosphate + ADP | cytosol | 2.7.4.7 | WP_091617265.1 | -
2-Methyl-4-amino-5-hydroxymethylpyrimidine diphosphatase | 2-Methyl-4-amino-5-hydroxymethylpyrimidine diphosphate + H2O => 4-Amino-2-methyl-5-phosphomethylpyrimidine + H+ + Phosphate | cytosol | - | WP_091624524.1 | -
Isochorismate synthase | Chorismate <=> Isochorismate | cytosol | 5.4.4.2 | WP_091617532.1 | -
Isochorismatase | H2O + Isochorismate => 2,3-Dihydro-2,3-dihydroxybenzoate + Pyruvate | cytosol | 3.3.2.1 | WP_091621179.1 | -
2,3-dihydro-2,3-dihydroxybenzoate dehydrogenase | 2,3-Dihydro-2,3-dihydroxybenzoate + NAD+ <=> 2,3-Dihydroxybenzoate + H+ + NADH | cytosol | 1.3.1.28 | WP_091610735.1 or WP_091622046.1 or WP_091622712.1 | -
2,3-dihydroxybenzoate adenylate synthase | 2,3-Dihydroxybenzoate + ATP + H+ => (2,3-Dihydroxybenzoyl)adenylate + Diphosphate | cytosol | 2.7.7.58 | - | -
Enterochelin synthase | 3 (2,3-Dihydroxybenzoyl)adenylate + 3 L-seryl-AMP => 6 AMP + Enterochelin + 9 H+ | cytosol | - | WP_091611885.1 | -
Lipoyl(octanoyl) transferase | H+ + Octanoyl-ACP (n-C8:0ACP) => Acyl carrier protein + Octanoate (protein bound) | cytosol | - | WP_091629356.1 | -
3-methyl-2-oxobutanoate hydroxymethyltransferase | 3-Methyl-2-oxobutanoate + H2O + 5,10-Methylenetetrahydrofolate => 2-Dehydropantoate + 5,6,7,8-Tetrahydrofolate | cytosol | 2.1.2.11 | WP_091629677.1 | -
2-dehydropantoate 2-reductase | 2-Dehydropantoate + H+ + NADPH => NADP+ + (R)-Pantoate | cytosol | 1.1.1.169 | WP_091614052.1 or WP_091615047.1 or WP_091619618.1 | -
NAD diphosphatase | H2O + NAD+ => AMP + 2 H+ + NMN | cytosol | 3.6.1.9 | WP_091621103.1 or WP_091626043.1 | -
Nicotinamide-nucleotide adenylyltransferase | ATP + H+ + NMN => NAD+ + Diphosphate | cytosol | 2.7.7.18 | WP_091626156.1 | -
NAD kinase | ATP + NAD+ => ADP + H+ + NADP+ | cytosol | 2.7.1.23 | WP_091613811.1 or WP_091627830.1 | -
NAD nucleosidase | H2O + NAD+ => ADPribose + H+ + Nicotinamide | cytosol | 3.5.1.- | - | -
Nicotinamidase | H2O + Nicotinamide => Nicotinate + Ammonium | cytosol | 3.5.1.19 | WP_091610850.1 or WP_091611366.1 | -
NAD synthase (nh3) | ATP + Deamino-NAD+ + Ammonium => AMP + H+ + NAD+ + Diphosphate | cytosol | 6.3.1.5 | WP_091629790.1 | -
Nmn hydrolysis | H2O + NMN => Phosphate + N Ribosylnicotinamide C11H15N2O5 | extracellular space | 3.1.3.5 | WP_091620657.1 | -
Octanoate non-lipoylated apo domain ligase | ATP + H+ + Octanoate (n-C8:0) => AMP + Octanoate (protein bound) + Diphosphate | cytosol | - | WP_091628122.1 | -
Ribosylnicotinamide kinase | ATP + N Ribosylnicotinamide C11H15N2O5 => ADP + H+ + NMN | cytosol | 2.7.1.22 | WP_091627021.1 | -
(L-seryl)adenylate synthase | ATP + H+ + L-Serine <=> Diphosphate + L-seryl-AMP | cytosol | - | WP_091618207.1 | -
Thiamine kinase | ATP + Thiamin => ADP + H+ + Thiamin monophosphate | cytosol | 2.7.1.89 | WP_091611391.1 | -

Genes: WP_091624524.1, WP_091611544.1, WP_091620738.1, WP_091625307.1, WP_091612557.1, WP_091624412.1, WP_091626820.1, WP_091628056.1, WP_091615385.1, WP_091611200.1, WP_091617766.1, WP_091616414.1, WP_091617153.1, WP_091617561.1, WP_091617555.1, WP_091626771.1, WP_091612536.1, WP_091619334.1, WP_091625861.1, WP_091610735.1, WP_091622046.1, WP_091622712.1, WP_091616967.1, WP_091619840.1, WP_091618384.1, WP_091620937.1, WP_091617146.1, WP_091612778.1, WP_091617145.1, WP_091615531.1, WP_091612903.1, WP_091616979.1, WP_091616873.1, WP_091617732.1, WP_091627925.1, WP_091627959.1, WP_091628351.1, WP_091619768.1, WP_091620731.1, WP_091621232.1, WP_091629280.1, WP_091616984.1, WP_091614052.1, WP_091615047.1, WP_091619618.1, WP_091628194.1, WP_091629331.1, WP_091611885.1, WP_091617796.1, WP_091624979.1, WP_091613399.1, WP_091616673.1, WP_091617787.1, WP_091615481.1, WP_091616411.1, WP_091620358.1, WP_091618374.1, WP_091618615.1, WP_091612477.1, WP_091613313.1, WP_091618366.1, WP_091627364.1, WP_091612117.1, WP_091617632.1, WP_091628166.1, WP_091620554.1, WP_091626087.1, WP_091617144.1, WP_091617778.1, WP_091628005.1, WP_091616309.1, WP_091625785.1, WP_091618587.1, WP_091617265.1, WP_091617520.1, WP_091618896.1, WP_091627908.1, WP_091617532.1, WP_091621179.1, WP_091613472.1, WP_091625463.1, WP_091629356.1, WP_091623372.1, WP_091628191.1, WP_091617499.1, WP_091617196.1, WP_091629379.1, WP_091629677.1, WP_091621103.1, WP_091626043.1, WP_091613811.1, WP_091627830.1, WP_091629790.1, WP_091626156.1, WP_091620657.1, WP_091610850.1, WP_091611366.1, WP_091617562.1, WP_091618385.1, WP_091620917.1, WP_091618410.1, WP_091628122.1, WP_091617352.1, WP_091618386.1, WP_091617152.1, WP_091617369.1, WP_091623827.1, WP_091624442.1, WP_091617154.1, WP_091621386.1, WP_091618589.1, WP_091619159.1, WP_091611516.1, WP_091615079.1, WP_091629313.1, WP_091623329.1, WP_091621925.1, WP_091617560.1, WP_091613433.1, WP_091618809.1, WP_091618813.1, WP_091627021.1, WP_091618207.1, WP_091613244.1, WP_091618597.1, WP_091620784.1, WP_091617285.1, WP_091618113.1, WP_091617263.1, WP_091617510.1, WP_091611391.1, WP_091623264.1, WP_091626687.1, WP_091617261.1, WP_091618367.1, WP_091626092.1, WP_091629343.1

Subsystem: Cofactor and Prosthetic Group Biosynthesis